Organism: Zea mays CML333
Source: MaizeGDB_E2P2_CML333 E2P2 pathway table (computationally predicted pathway/genome database)

Reaction steps:
1. geranylgeranyl diphosphate + homogentisate + H+ => diphosphate + 2-methyl-6-geranylgeranyl-1,4-benzoquinol + CO2 (EC 2.5.1.116)
   enzyme: homogentisate geranylgeranyltransferase, encoded by Zm00026ab028130, Zm00026ab389150
2. 2-methyl-6-geranylgeranyl-1,4-benzoquinol => δ-tocotrienol (EC 5.5.1.24)
   enzyme: tocopherol cyclase, encoded by Zm00026ab239880
3. S-adenosyl-L-methionine + δ-tocotrienol => S-adenosyl-L-homocysteine + β-tocotrienol + H+ (EC 2.1.1.95)
   enzyme: tocopherol C-methyltransferase, encoded by Zm00026ab139340, Zm00026ab247490, Zm00026ab254330, Zm00026ab394370
4. S-adenosyl-L-methionine + 2-methyl-6-geranylgeranyl-1,4-benzoquinol => S-adenosyl-L-homocysteine + 2,3-dimethyl-6-geranylgeranyl-1,4-benzoquinol + H+ (EC 2.1.1.295)
   enzyme: 2-methyl-6-phytyl-1,4-hydroquinone methyltransferase, encoded by Zm00026ab031610
   follows step 1
5. 2,3-dimethyl-6-geranylgeranyl-1,4-benzoquinol => γ-tocotrienol (EC 5.5.1.24)
   no enzyme is linked to this step in the database
6. S-adenosyl-L-methionine + γ-tocotrienol => S-adenosyl-L-homocysteine + α-tocotrienol + H+ (EC 2.1.1.95)
   no enzyme is linked to this step in the database

Genes (8): Zm00026ab028130, Zm00026ab389150, Zm00026ab239880, Zm00026ab139340, Zm00026ab247490, Zm00026ab254330, Zm00026ab394370, Zm00026ab031610

The pathway described above is: vitamin E biosynthesis (tocotrienols)

Identifier: PWY-7436
Synonyms: tocotrienol biosynthesis
Pathway class: Quinol and Quinone Biosynthesis; Vitamin Biosynthesis
Linked pathways: geranylgeranyl diphosphate -> geranylgeranyl diphosphate biosynthesis; homogentisate -> L-phenylalanine biosynthesis III (cytosolic, plants) -> 4-hydroxyphenylpyruvate biosynthesis
Evidence in the reference record: experimental
References: PMID 8827691, 23733887, 12897790, 8464850, 21223386, 22763462, 18810749, 17110122, 526275

Summary (from the reference record of this pathway):
The term vitamin E (tocochromenols) is a collective term for the eight forms of tocotrienols and tocopherols, each existing as α, β, γ, and δ species. Structurally tocotrienols and tocopherols differ only in the degree of unsaturation of their side-chain. The tocotrienol chain comprises three trans-double bonds, whereas the tocopherol chain is fully saturated. In addition, the α, β, γ, and δ species of both compound groups vary in the methylation pattern of the chromanol ring [PMID 12897790]. The tocotrienols are mostly found in monocots and a few dicots [PMID 17110122] whereas tocopherols are wider spread in the plant kingdom and dominate in the dicots [PMID 8827691]. Tocotrienols are known as potent antioxidant and because of that have been appreciated for their nutritive value in human food and animal fodder [PMID 8464850]. Moreover, health-promoting assets of tocotrienols such as anticancer properties [PMID 22095072] made this compound group commercially interesting as nutraceuticals. The biosynthetic pathway of tocotrienols (this pathway) only differs in one step from the biosynthesis of tocopherols (see vitamin E biosynthesis (tocopherols)). The first committed step of the pathway catalyzed by the homogentisate geranylgeranyl transferase (HGGT) is characterized by the high acceptance of geranylgeranyl diphosphate over the similar phytyl diphosphate which leads the way into tocopherol biosynthesis [PMID 12897790, 21223386]. All other enzymes after this step, i.e. tocopherol cyclases [PMID 18810749, 23733887] and tocopherol methyltransferases [PMID 22763462] can work with either one of the precursors and produce either tocotrienols, tocopherols or a mixture of both. This could also be demonstrated by introducing barley HGGT to species which do not produce tocotrienols, e.g. Arabidopsis, corn and tobacco. As a result of the transformation the transgenic plants produced predominantly tocotrienols and enhanced the overall production of vitamin E in those species [PMID 12897790, 21223386, 18810749, 526275].
